Coenzyme metabolism > chlorophyll metabolism > chlorophyll biosynthesis > protochlorophyllide oxidoreductase (POR) activities > light-dependent POR chaperone (CPP1)
Citrus clementina, MapMan bin assignment (PLAZA 5.0)

Identifier: 7.13.1.4.2
Parent bin: Coenzyme metabolism > chlorophyll metabolism > chlorophyll biosynthesis > protochlorophyllide oxidoreductase (POR) activities

Genes assigned to this bin (2):
- LOC18037115 (protein CHAPERONE-LIKE PROTEIN OF POR1, chloroplastic)
- LOC18047836 (protein CHAPERONE-LIKE PROTEIN OF POR1, chloroplastic)
